Pentose and glucuronate interconversions in unclassified Roseburia (metagenomic species pangenome msp_0094)
Subsystem of Gut microbiome atlas model msp_0094, a genome-scale metabolic model of unclassified Roseburia (metagenomic species pangenome msp_0094). It holds 18 reactions.
The model file names no subsystems; reactions are grouped by the subsystem or pathway that their identifiers have in BiGG, VMH, KEGG or MetaCyc, so a group may be only a fragment of its pathway.

- H2O + NADP + 2,5-Dioxopentanoate -> NADPH + 2-Oxoglutarate + 2 H+ in the cytosol. 2,5-dioxopentanoate:NADP+ 5-oxidoreductase (EC 1.2.1.26), no gene assigned.
- H2O + 2 NAD + UDP-glucose -> 2 NADH + 3 H+ + UDPglucuronate in the cytosol. UDPglucose:NAD+ oxidoreductase (EC 1.1.1.22), no gene assigned.
- NADP + Xylose <-> NADPH + H+ + D-Xylonolactone in the cytosol. D-xylose:NADP+ 1-oxidoreductase (EC 1.1.1.179), no gene assigned.
- ATP + D-Ribulose -> ADP + D-Ribulose5-phosphate in the cytosol. ATP:D-ribulose 5-phosphotransferase (EC 2.7.1.16, 2.7.1.47), no gene assigned.
- D-Altronate -> H2O + 2-keto-3-deoxygluconate in the cytosol. D-Altronate hydro-lyase (EC 4.2.1.7), no gene assigned.
- ATP + D-Lyxulose -> ADP + D-Xylulose5-phosphate in the cytosol. ATP:D-xylulose 5-phosphotransferase (EC 2.7.1.17), no gene assigned.
- L-ribulose-5-phosphate <-> D-Xylulose5-phosphate in the cytosol. L-ribulose-5-phosphate 4-epimerase (EC 5.1.3.4), no gene assigned.
- L-Arabinose <-> L-Ribulose in the cytosol. L-Arabinose ketol-isomerase (EC 5.3.1.4), no gene assigned.
- ATP + L-Ribulose -> ADP + L-ribulose-5-phosphate in the cytosol. ATP:L-ribulose 5-phosphotransferase (EC 2.7.1.16), no gene assigned.
- ATP + L-Lyxulose <-> ADP + L-Xylulose 1-phosphate in the cytosol. ATP:L-rhamnulose 1-phosphotransferase (EC 2.7.1.5), no gene assigned.
- L-Xylulose 1-phosphate -> Glycerone-phosphate + Glycolaldehyde in the cytosol. L-Xylulose 1-phosphate lactaldehyde-lyase (EC 4.1.2.19), no gene assigned.
- NAD + D-Mannonate <-> NADH + H+ + D-Fructuronate in the cytosol. D-Mannonate:NAD+ 5-oxidoreductase (EC 1.1.1.57), no gene assigned.
- Glucuronate <-> D-Fructuronate in the cytosol. D-Glucuronate ketol-isomerase (EC 5.3.1.12), no gene assigned.
- NAD + D-Altronate <-> NADH + H+ + D-Tagaturonate in the cytosol. D-Altronate:NAD+ 3-oxidoreductase (EC 1.1.1.58), no gene assigned.
- D-Galacturonate <-> D-Tagaturonate in the cytosol. D-Galacturonate ketol-isomerase (EC 5.3.1.12), no gene assigned.
- D-Mannonate -> H2O + 2-keto-3-deoxygluconate in the cytosol. D-mannonate hydro-lyase (EC 4.2.1.8), no gene assigned.
- H2O + Digalacturonate -> 2 D-Galacturonate in the cytosol. rxn05122 (EC 3.2.1.67), no gene assigned.
- H2O + Glucuronide -> Alcohol + Glucuronate in the cytosol. beta-D-Glucuronoside glucuronosohydrolase (EC 3.2.1.31), no gene assigned.